One subsystem of EMBL GEMs Alcanivorax borkumensis SK2, a genome-scale metabolic model of Alcanivorax borkumensis SK2: 121 reactions and 43 genes.
The model file names no subsystems; reactions are grouped by the subsystem or pathway that their identifiers have in BiGG, VMH, KEGG or MetaCyc, so a group may be only a fragment of its pathway.

- Acetoacetyl-ACP + H+ + NADPH ⇌ (3R)-3-Hydroxyacyl-[acyl-carrier protein] + NADP+ in the cytosol. 3-oxoacyl-[acyl-carrier-protein] reductase (n-C4:0) (EC 1.1.1.100), encoded by WP_011587917.1 or WP_011588274.1 or WP_011588353.1 or WP_011589332.1 or WP_041704974.1.
- (3R)-3-Hydroxyacyl-[acyl-carrier protein] → But-2-enoyl-[acyl-carrier protein] + H2O in the cytosol. 3-hydroxyacyl-[acyl-carrier-protein] dehydratase (n-C4:0) (EC 4.2.1.58), encoded by WP_011588119.1 or WP_035458334.1.
- But-2-enoyl-[acyl-carrier protein] + H+ + NADH → Butyryl-ACP (n-C4:0ACP) + NAD+ in the cytosol. Enoyl-[acyl-carrier-protein] reductase (NADH) (n-C4:0) (EC 2.3.1.-), encoded by WP_035458284.1.
- Butyryl-ACP (n-C4:0ACP) + H+ + Malonyl-[acyl-carrier protein] → 3-Oxohexanoyl-[acyl-carrier protein] + Acyl carrier protein + CO2 in the cytosol. 3-oxoacyl-[acyl-carrier-protein] synthase (n-C6:0) (EC 2.3.1.86), encoded by WP_011588118.1 or WP_011588801.1 or WP_035458431.1.
- 3-Oxohexanoyl-[acyl-carrier protein] + H+ + NADPH ⇌ (R)-3-Hydroxyhexanoyl-[acyl-carrier protein] + NADP+ in the cytosol. 3-oxoacyl-[acyl-carrier-protein] reductase (n-C6:0) (EC 2.3.1.86), encoded by WP_011587917.1 or WP_011588274.1 or WP_011588353.1 or WP_011589332.1 or WP_041704974.1.
- (R)-3-Hydroxyhexanoyl-[acyl-carrier protein] → H2O + Trans-Hex-2-enoyl-[acyl-carrier protein] in the cytosol. 3-hydroxyacyl-[acyl-carrier-protein] dehydratase (n-C6:0) (EC 4.2.1.59), encoded by WP_011588119.1 or WP_035458334.1.
- H+ + NADH + Trans-Hex-2-enoyl-[acyl-carrier protein] → Hexanoyl-ACP (n-C6:0ACP) + NAD+ in the cytosol. Enoyl-[acyl-carrier-protein] reductase (NADH) (n-C6:0) (EC 2.3.1.-), encoded by WP_035458284.1.
- H+ + Hexanoyl-ACP (n-C6:0ACP) + Malonyl-[acyl-carrier protein] → 3-Oxooctanoyl-[acyl-carrier protein] + Acyl carrier protein + CO2 in the cytosol. 3-oxoacyl-[acyl-carrier-protein] synthase (n-C8:0) (EC 2.3.1.86), encoded by WP_011588118.1 or WP_011588801.1 or WP_035458431.1.
- 3-Oxooctanoyl-[acyl-carrier protein] + H+ + NADPH ⇌ (R)-3-Hydroxyoctanoyl-[acyl-carrier protein] + NADP+ in the cytosol. 3-oxoacyl-[acyl-carrier-protein] reductase (n-C8:0) (EC 2.3.1.86), encoded by WP_011587917.1 or WP_011588274.1 or WP_011588353.1 or WP_011589332.1 or WP_041704974.1.
- (R)-3-Hydroxyoctanoyl-[acyl-carrier protein] → H2O + Trans-Oct-2-enoyl-[acyl-carrier protein] in the cytosol. 3-hydroxyacyl-[acyl-carrier-protein] dehydratase (n-C8:0) (EC 4.2.1.59), encoded by WP_011588119.1 or WP_035458334.1.
- H+ + NADH + Trans-Oct-2-enoyl-[acyl-carrier protein] → NAD+ + Octanoyl-ACP (n-C8:0ACP) in the cytosol. Enoyl-[acyl-carrier-protein] reductase (NADH) (n-C8:0) (EC 2.3.1.-), encoded by WP_035458284.1.
- H+ + Malonyl-[acyl-carrier protein] + Octanoyl-ACP (n-C8:0ACP) → 3-Oxodecanoyl-[acyl-carrier protein] + Acyl carrier protein + CO2 in the cytosol. 3-oxoacyl-[acyl-carrier-protein] synthase (n-C10:0) (EC 2.3.1.86), encoded by WP_011588118.1 or WP_011588801.1 or WP_035458431.1.
- 3-Oxodecanoyl-[acyl-carrier protein] + H+ + NADPH ⇌ (R)-3-Hydroxydecanoyl-[acyl-carrier protein] + NADP+ in the cytosol. 3-oxoacyl-[acyl-carrier-protein] reductase (n-C10:0) (EC 2.3.1.86), encoded by WP_011587917.1 or WP_011588274.1 or WP_011588353.1 or WP_011589332.1 or WP_041704974.1.
- (R)-3-Hydroxydecanoyl-[acyl-carrier protein] → H2O + Trans-Dec-2-enoyl-[acyl-carrier protein] in the cytosol. 3-hydroxyacyl-[acyl-carrier-protein] dehydratase (n-C10:0) (EC 4.2.1.59), encoded by WP_011588119.1 or WP_035458334.1.
- H+ + NADH + Trans-Dec-2-enoyl-[acyl-carrier protein] → Decanoyl-ACP (n-C10:0ACP) + NAD+ in the cytosol. Enoyl-[acyl-carrier-protein] reductase (NADH) (n-C10:0) (EC 2.3.1.-), encoded by WP_035458284.1.
- Decanoyl-ACP (n-C10:0ACP) + H+ + Malonyl-[acyl-carrier protein] → 3-Oxododecanoyl-[acyl-carrier protein] + Acyl carrier protein + CO2 in the cytosol. 3-oxoacyl-[acyl-carrier-protein] synthase (n-C12:0) (EC 2.3.1.86), encoded by WP_011588118.1 or WP_011588801.1 or WP_035458431.1.
- 3-Oxododecanoyl-[acyl-carrier protein] + H+ + NADPH ⇌ (R)-3-Hydroxydodecanoyl-[acyl-carrier protein] + NADP+ in the cytosol. 3-oxoacyl-[acyl-carrier-protein] reductase (n-C12:0) (EC 2.3.1.86), encoded by WP_011587917.1 or WP_011588274.1 or WP_011588353.1 or WP_011589332.1 or WP_041704974.1.
- (R)-3-Hydroxydodecanoyl-[acyl-carrier protein] → H2O + Trans-Dodec-2-enoyl-[acyl-carrier protein] in the cytosol. 3-hydroxyacyl-[acyl-carrier-protein] dehydratase (n-C12:0) (EC 4.2.1.59), encoded by WP_011588119.1 or WP_035458334.1.
- H+ + NADH + Trans-Dodec-2-enoyl-[acyl-carrier protein] → Dodecanoyl-ACP (n-C12:0ACP) + NAD+ in the cytosol. Enoyl-[acyl-carrier-protein] reductase (NADH) (n-C12:0) (EC 2.3.1.-), encoded by WP_035458284.1.
- Dodecanoyl-ACP (n-C12:0ACP) + H+ + Malonyl-[acyl-carrier protein] → 3-Oxotetradecanoyl-[acyl-carrier protein] + Acyl carrier protein + CO2 in the cytosol. 3-oxoacyl-[acyl-carrier-protein] synthase (n-C14:0) (EC 2.3.1.86), encoded by WP_011588118.1 or WP_011588801.1 or WP_035458431.1.
- 3-Oxotetradecanoyl-[acyl-carrier protein] + H+ + NADPH ⇌ (R)-3-Hydroxytetradecanoyl-[acyl-carrier protein] + NADP+ in the cytosol. 3-oxoacyl-[acyl-carrier-protein] reductase (n-C14:0) (EC 2.3.1.86), encoded by WP_011587917.1 or WP_011588274.1 or WP_011588353.1 or WP_011589332.1 or WP_041704974.1.
- (R)-3-Hydroxytetradecanoyl-[acyl-carrier protein] → H2O + Trans-Tetradec-2-enoyl-[acyl-carrier protein] in the cytosol. 3-hydroxyacyl-[acyl-carrier-protein] dehydratase (n-C14:0) (EC 4.2.1.59), encoded by WP_011588119.1 or WP_035458334.1.
- H+ + NADH + Trans-Tetradec-2-enoyl-[acyl-carrier protein] → Myristoyl-ACP (n-C14:0ACP) + NAD+ in the cytosol. Enoyl-[acyl-carrier-protein] reductase (NADH) (n-C14:0) (EC 2.3.1.-), encoded by WP_035458284.1.
- H+ + Malonyl-[acyl-carrier protein] + Myristoyl-ACP (n-C14:0ACP) → 3-Oxohexadecanoyl-[acyl-carrier protein] + Acyl carrier protein + CO2 in the cytosol. 3-oxoacyl-[acyl-carrier-protein] synthase (n-C16:0) (EC 2.3.1.86), encoded by WP_011588118.1 or WP_011588801.1 or WP_035458431.1.
- 3-Oxohexadecanoyl-[acyl-carrier protein] + H+ + NADPH ⇌ R-3-hydroxypalmitoyl-[acyl-carrier protein] + NADP+ in the cytosol. 3-oxoacyl-[acyl-carrier-protein] reductase (n-C16:0) (EC 2.3.1.86), encoded by WP_011587917.1 or WP_011588274.1 or WP_011588353.1 or WP_011589332.1 or WP_041704974.1.
- R-3-hydroxypalmitoyl-[acyl-carrier protein] → H2O + Trans-Hexadec-2-enoyl-[acyl-carrier protein] in the cytosol. 3-hydroxyacyl-[acyl-carrier-protein] dehydratase (n-C16:0) (EC 4.2.1.59), encoded by WP_011588119.1 or WP_035458334.1.
- H+ + NADH + Trans-Hexadec-2-enoyl-[acyl-carrier protein] → NAD+ + Palmitoyl-ACP (n-C16:0ACP) in the cytosol. Enoyl-[acyl-carrier-protein] reductase (NADH) (n-C16:0) (EC 1.3.1.9), encoded by WP_035458284.1.
- H+ + Malonyl-[acyl-carrier protein] + Palmitoyl-ACP (n-C16:0ACP) → 3-Oxooctadecanoyl-[acyl-carrier protein] + Acyl carrier protein + CO2 in the cytosol. 3-oxoacyl-[acyl-carrier-protein] synthase (n-C18:0) (EC 2.3.1.41), encoded by WP_011588118.1 or WP_011588801.1 or WP_035458431.1.
- 3-Oxooctadecanoyl-[acyl-carrier protein] + H+ + NADPH ⇌ (R)-3-Hydroxyoctadecanoyl-[acyl-carrier protein] + NADP+ in the cytosol. 3-oxoacyl-[acyl-carrier-protein] reductase (n-C18:0) (EC 1.1.1.100), encoded by WP_011587917.1 or WP_011588274.1 or WP_011588353.1 or WP_011589332.1 or WP_041704974.1.
- (R)-3-Hydroxyoctadecanoyl-[acyl-carrier protein] → H2O + Trans-octadec-2-enoyl-[acyl-carrier protein] in the cytosol. 3-hydroxyacyl-[acyl-carrier-protein] dehydratase (n-C18:0) (EC 4.2.1.61), encoded by WP_011588119.1 or WP_035458334.1.
- H+ + NADH + Trans-octadec-2-enoyl-[acyl-carrier protein] → NAD+ + Octadecanoyl-ACP (n-C18:0ACP) in the cytosol. Enoyl-[acyl-carrier-protein] reductase (NADH) (n-C18:0) (EC 1.3.1.9), encoded by WP_035458284.1.
- H+ + NADPH + Trans-octadec-2-enoyl-[acyl-carrier protein] → NADP+ + Octadecanoyl-ACP (n-C18:0ACP) in the cytosol. Enoyl-[acyl-carrier-protein] reductase (NADPH) (n-C18:0) (EC 1.3.1.10), encoded by WP_035458284.1.
- Acyl carrier protein + ATP + Tetradecanoate (n-C14:0) → AMP + Myristoyl-ACP (n-C14:0ACP) + Diphosphate in the cytosol. Acyl-[acyl-carrier-protein] synthetase (n-C14:0) (EC 6.2.1.20), encoded by WP_081424074.1.
- H2O + Myristoyl-ACP (n-C14:0ACP) → Acyl carrier protein + H+ + Tetradecanoate (n-C14:0) in the cytosol. Fatty-acyl-ACP hydrolase (EC 3.1.2.14), encoded by WP_011589391.1.
- Acyl carrier protein + ATP + Tetradecenoate (n-C14:1) → AMP + Diphosphate + Cis-tetradec-7-enoyl-[acyl-carrier protein] (n-C14:1) in the cytosol. Acyl-[acyl-carrier-protein] synthetase  (n-C14:1) (EC 6.2.1.20), encoded by WP_081424074.1.
- H+ + Malonyl-[acyl-carrier protein] + Cis-tetradec-7-enoyl-[acyl-carrier protein] (n-C14:1) → 3-oxo-cis-palm-9-eoyl-[acyl-carrier protein] + Acyl carrier protein + CO2 in the cytosol. 3-oxoacyl-[acyl-carrier-protein] synthase (n-C16:1) (EC 2.3.1.41), encoded by WP_011588118.1 or WP_011588801.1.
- 3-oxo-cis-palm-9-eoyl-[acyl-carrier protein] + H+ + NADPH → (R)-3-hydroxy-cis-palm-9-eoyl-[acyl-carrier protein] + NADP+ in the cytosol. 3-oxoacyl-[acyl-carrier-protein] reductase (n-C16:1) (EC 1.1.1.100), encoded by WP_011587917.1 or WP_011588274.1 or WP_011588353.1 or WP_011589332.1 or WP_041704974.1.
- (R)-3-hydroxy-cis-palm-9-eoyl-[acyl-carrier protein] → H2O + Trans-3-cis-9-palmitoleoyl-[acyl-carrier protein] in the cytosol. 3-hydroxyacyl-[acyl-carrier-protein] dehydratase (n-C16:1) (EC 4.2.1.61), encoded by WP_011588119.1 or WP_035458334.1.
- H+ + NADH + Trans-3-cis-9-palmitoleoyl-[acyl-carrier protein] → Cis-hexadec-9-enoyl-[acyl-carrier protein] (n-C16:1) + NAD+ in the cytosol. Enoyl-[acyl-carrier-protein] reductase (NADH) (n-C16:1) (EC 1.3.1.9), encoded by WP_035458284.1.
- H+ + Cis-hexadec-9-enoyl-[acyl-carrier protein] (n-C16:1) + Malonyl-[acyl-carrier protein] → 3-oxo-cis-vacc-11-enoyl-[acyl-carrier protein] + Acyl carrier protein + CO2 in the cytosol. 3-oxoacyl-[acyl-carrier-protein] synthase (n-C18:1) (EC 2.3.1.179), encoded by WP_011588118.1 or WP_011588801.1 or WP_035458431.1.
- 3-oxo-cis-vacc-11-enoyl-[acyl-carrier protein] + H+ + NADPH → (R)-3-hydroxy-cis-vacc-11-enoyl-[acyl-carrier protein] + NADP+ in the cytosol. 3-oxoacyl-[acyl-carrier-protein] reductase (n-C18:1) (EC 1.1.1.100), encoded by WP_011587917.1 or WP_011588274.1 or WP_011588353.1 or WP_011589332.1 or WP_041704974.1.
- (R)-3-hydroxy-cis-vacc-11-enoyl-[acyl-carrier protein] → H2O + Trans-3-cis-11-vacceoyl-[acyl-carrier protein] in the cytosol. 3-hydroxyacyl-[acyl-carrier-protein] dehydratase (n-C18:1) (EC 4.2.1.61), encoded by WP_011588119.1 or WP_035458334.1.
- H+ + NADH + Trans-3-cis-11-vacceoyl-[acyl-carrier protein] → NAD+ + Cis-octadec-11-enoyl-[acyl-carrier protein] (n-C18:1) in the cytosol. Enoyl-[acyl-carrier-protein] reductase (NADH) (n-C18:1) (EC 1.3.1.9), encoded by WP_035458284.1.
- H+ + NADPH + Trans-3-cis-11-vacceoyl-[acyl-carrier protein] → NADP+ + Cis-octadec-11-enoyl-[acyl-carrier protein] (n-C18:1) in the cytosol. Enoyl-[acyl-carrier-protein] reductase (NADPH) (n-C18:1) (EC 1.3.1.10), encoded by WP_035458284.1.
- Acyl carrier protein + ATP + Hexadecanoate (n-C16:0) → AMP + Palmitoyl-ACP (n-C16:0ACP) + Diphosphate in the cytosol. Acyl-[acyl-carrier-protein] synthetase  (n-C16:0) (EC 6.2.1.20), encoded by WP_081424074.1.
- H2O + Palmitoyl-ACP (n-C16:0ACP) → Acyl carrier protein + H+ + Hexadecanoate (n-C16:0) in the cytosol. Fatty-acyl-ACP hydrolase (EC 3.1.2.14), encoded by WP_011589391.1.
- Acyl carrier protein + ATP + Hexadecenoate (n-C16:1) → AMP + Cis-hexadec-9-enoyl-[acyl-carrier protein] (n-C16:1) + Diphosphate in the cytosol. Acyl-[acyl-carrier-protein] synthetase  (n-C16:1), encoded by WP_081424074.1.
- H2O + Cis-hexadec-9-enoyl-[acyl-carrier protein] (n-C16:1) → Acyl carrier protein + H+ + Hexadecenoate (n-C16:1) in the cytosol. Fatty-acyl-ACP hydrolase (EC 3.1.2.14), encoded by WP_011589391.1.
- Acyl carrier protein + ATP + Octadecenoate (n-C18:1) → AMP + Cis-octadec-11-enoyl-[acyl-carrier protein] (n-C18:1) + Diphosphate in the cytosol. Acyl-[acyl-carrier-protein] synthetase  (n-C18:1), encoded by WP_081424074.1.
- Acyl carrier protein + ATP + Octadecanoate (n-C18:0) → AMP + Octadecanoyl-ACP (n-C18:0ACP) + Diphosphate in the cytosol. Acyl-[acyl-carrier-protein] synthetase  (n-C18:0) (EC 6.2.1.20), encoded by WP_081424074.1.
- Acyl carrier protein + ATP + Dodecanoate (n-C12:0) → AMP + Dodecanoyl-ACP (n-C12:0ACP) + Diphosphate in the cytosol. Acyl-[acyl-carrier-protein] synthetase  (n-C12:0) (EC 6.2.1.), encoded by WP_081424074.1.
- Dodecanoyl-ACP (n-C12:0ACP) + H2O → Acyl carrier protein + Dodecanoate (n-C12:0) + H+ in the cytosol. Fatty-acyl-ACP hydrolase (EC 3.1.2.21), encoded by WP_011589391.1.
- Acyl carrier protein + ATP + Decanoate (n-C10:0) → AMP + Decanoyl-ACP (n-C10:0ACP) + Diphosphate in the cytosol. Acyl-[acyl-carrier-protein] synthetase  (n-C10:0) (EC 6.2.1.20), encoded by WP_081424074.1.
- Decanoyl-ACP (n-C10:0ACP) + H2O → Acyl carrier protein + Decanoate (n-C10:0) + H+ in the cytosol. Fatty-acyl-ACP hydrolase (EC 3.1.2.21), encoded by WP_011589391.1.
- Acyl carrier protein + ATP + Octanoate (n-C8:0) → AMP + Octanoyl-ACP (n-C8:0ACP) + Diphosphate in the cytosol. Acyl-[acyl-carrier-protein] synthetase  (n-C8:0) (EC 6.2.1.), encoded by WP_081424074.1.
- H2O + Octanoyl-ACP (n-C8:0ACP) → Acyl carrier protein + H+ + Octanoate (n-C8:0) in the cytosol. Fatty-acyl-ACP hydrolase (EC 3.1.2.21), encoded by WP_011589391.1.
- H+ + NADPH + Trans-3-cis-9-palmitoleoyl-[acyl-carrier protein] → Cis-hexadec-9-enoyl-[acyl-carrier protein] (n-C16:1) + NADP+ in the cytosol. Enoyl-[acyl-carrier-protein] reductase (NADPH) (n-C16:1) (EC 1.3.1.10), encoded by WP_035458284.1.
- H2O + Cis-tetradec-7-enoyl-[acyl-carrier protein] (n-C14:1) → Acyl carrier protein + H+ + Tetradecenoate (n-C14:1) in the cytosol. Fatty-acyl-ACP hydrolase (EC 3.1.2.14), encoded by WP_011589391.1.
- H+ + NADPH + Trans-Hexadec-2-enoyl-[acyl-carrier protein] → NADP+ + Palmitoyl-ACP (n-C16:0ACP) in the cytosol. Enoyl-[acyl-carrier-protein] reductase (NADPH) (n-C16:0) (EC 1.3.1.10), encoded by WP_035458284.1.
- H+ + NADPH + Trans-Tetradec-2-enoyl-[acyl-carrier protein] → Myristoyl-ACP (n-C14:0ACP) + NADP+ in the cytosol. Enoyl-[acyl-carrier-protein] reductase (NADPH) (n-C14:0) (EC 2.3.1.86), encoded by WP_035458284.1.
- H+ + NADPH + Trans-Dodec-2-enoyl-[acyl-carrier protein] → Dodecanoyl-ACP (n-C12:0ACP) + NADP+ in the cytosol. Enoyl-[acyl-carrier-protein] reductase (NADPH) (n-C12:0) (EC 2.3.1.86), encoded by WP_035458284.1.
- H+ + NADPH + Trans-Dec-2-enoyl-[acyl-carrier protein] → Decanoyl-ACP (n-C10:0ACP) + NADP+ in the cytosol. Enoyl-[acyl-carrier-protein] reductase (NADPH) (n-C10:0) (EC 2.3.1.86), encoded by WP_035458284.1.
- Trans-Dec-2-enoyl-[acyl-carrier protein] ⇌ Cis-dec-3-enoyl-[acyl-carrier protein] (n-C10:1) in the cytosol. Trans-2-decenoyl-ACP isomerase, encoded by WP_011588119.1.
- Cis-dec-3-enoyl-[acyl-carrier protein] (n-C10:1) + H+ + Malonyl-[acyl-carrier protein] → 3-oxo-cis-dodec-5-enoyl-[acyl-carrier protein] + Acyl carrier protein + CO2 in the cytosol. 3-oxoacyl-[acyl-carrier-protein] synthase (n-C12:1) (EC 2.3.1.41), encoded by WP_011588118.1 or WP_011588801.1.
- 3-oxo-cis-dodec-5-enoyl-[acyl-carrier protein] + H+ + NADPH → (R)-3-hydroxy-cis-dodec-5-enoyl-[acyl-carrier protein] + NADP+ in the cytosol. 3-oxoacyl-[acyl-carrier-protein] reductase (n-C12:1) (EC 1.1.1.100), encoded by WP_011587917.1 or WP_011588274.1 or WP_011588353.1 or WP_011589332.1 or WP_041704974.1.
- (R)-3-hydroxy-cis-dodec-5-enoyl-[acyl-carrier protein] → H2O + Trans-3-cis-5-dodecenoyl-[acyl-carrier protein] in the cytosol. 3-hydroxyacyl-[acyl-carrier-protein] dehydratase (n-C12:1) (EC 4.2.1.61), encoded by WP_011588119.1 or WP_035458334.1.
- H+ + NADH + Trans-3-cis-5-dodecenoyl-[acyl-carrier protein] → Cis-dodec-5-enoyl-[acyl-carrier protein] (n-C12:1) + NAD+ in the cytosol. Enoyl-[acyl-carrier-protein] reductase (NADH) (n-C12:1) (EC 1.3.1.9), encoded by WP_035458284.1.
- Cis-dodec-5-enoyl-[acyl-carrier protein] (n-C12:1) + H+ + Malonyl-[acyl-carrier protein] → 3-oxo-cis-myristol-7-eoyl-[acyl-carrier protein] + Acyl carrier protein + CO2 in the cytosol. 3-oxoacyl-[acyl-carrier-protein] synthase (n-C14:1) (EC 2.3.1.41), encoded by WP_011588118.1 or WP_011588801.1.
- 3-oxo-cis-myristol-7-eoyl-[acyl-carrier protein] + H+ + NADPH → (R)-3-hydroxy-cis-myristol-7-eoyl-[acyl-carrier protein] + NADP+ in the cytosol. 3-oxoacyl-[acyl-carrier-protein] reductase (n-C14:1) (EC 1.1.1.100), encoded by WP_011587917.1 or WP_011588274.1 or WP_011588353.1 or WP_011589332.1 or WP_041704974.1.
- (R)-3-hydroxy-cis-myristol-7-eoyl-[acyl-carrier protein] → H2O + Trans-3-cis-7-myristoleoyl-[acyl-carrier protein] in the cytosol. 3-hydroxyacyl-[acyl-carrier-protein] dehydratase (n-C14:1) (EC 4.2.1.61), encoded by WP_011588119.1 or WP_035458334.1.
- H+ + NADH + Trans-3-cis-7-myristoleoyl-[acyl-carrier protein] → NAD+ + Cis-tetradec-7-enoyl-[acyl-carrier protein] (n-C14:1) in the cytosol. Enoyl-[acyl-carrier-protein] reductase (NADH) (n-C14:1) (EC 1.3.1.9), encoded by WP_035458284.1.
- H+ + NADPH + Trans-3-cis-7-myristoleoyl-[acyl-carrier protein] → NADP+ + Cis-tetradec-7-enoyl-[acyl-carrier protein] (n-C14:1) in the cytosol. Enoyl-[acyl-carrier-protein] reductase (NADPH) (n-C14:1) (EC 1.3.1.10), encoded by WP_035458284.1.
- H+ + NADPH + Trans-3-cis-5-dodecenoyl-[acyl-carrier protein] → Cis-dodec-5-enoyl-[acyl-carrier protein] (n-C12:1) + NADP+ in the cytosol. Enoyl-[acyl-carrier-protein] reductase (NADPH) (n-C12:1) (EC 1.3.1.10), encoded by WP_035458284.1.
- H+ + NADPH + Trans-Oct-2-enoyl-[acyl-carrier protein] → NADP+ + Octanoyl-ACP (n-C8:0ACP) in the cytosol. Enoyl-[acyl-carrier-protein] reductase (NADPH) (n-C8:0) (EC 2.3.1.86), encoded by WP_035458284.1.
- H+ + NADPH + Trans-Hex-2-enoyl-[acyl-carrier protein] → Hexanoyl-ACP (n-C6:0ACP) + NADP+ in the cytosol. Enoyl-[acyl-carrier-protein] reductase (NADPH) (n-C6:0) (EC 2.3.1.86), encoded by WP_035458284.1.
- But-2-enoyl-[acyl-carrier protein] + H+ + NADPH → Butyryl-ACP (n-C4:0ACP) + NADP+ in the cytosol. Enoyl-[acyl-carrier-protein] reductase (NADPH) (n-C4:0) (EC 2.3.1.86), encoded by WP_035458284.1.
- 2 D-Alanine + ATP ⇌ ADP + D-Alanyl-D-alanine + H+ + Phosphate in the cytosol. D-alanine-D-alanine ligase (reversible) (EC 6.3.2.4), encoded by WP_011587886.1.
- D-Alanyl-D-alanine + ATP + UDP-N-acetylmuramoyl-L-alanyl-D-gamma-glutamyl-meso-2,6-diaminopimelate → ADP + H+ + Phosphate + UDP-N-acetylmuramoyl-L-alanyl-D-glutamyl-meso-2,6-diaminopimeloyl-D-alanyl-D-alanine in the cytosol. UDP-N-acetylmuramoyl-L-alanyl-D-glutamyl-meso-2,6-diaminopimeloyl-D-alanyl-D-alanine synthetase (EC 6.3.2.10), encoded by WP_011587880.1.
- Undecaprenyl phosphate + UDP-N-acetylmuramoyl-L-alanyl-D-glutamyl-meso-2,6-diaminopimeloyl-D-alanyl-D-alanine → Undecaprenyl-diphospho-N-acetylmuramoyl-L-alanyl-D-glutamyl-meso-2,6-diaminopimeloyl-D-alanyl-D-alanine + UMP in the cytosol. Phospho-N-acetylmuramoyl-pentapeptide-transferase (meso-2,6-diaminopimelate) (EC 2.7.8.13), encoded by WP_011587881.1.
- UDP-N-acetyl-D-glucosamine + Undecaprenyl-diphospho-N-acetylmuramoyl-L-alanyl-D-glutamyl-meso-2,6-diaminopimeloyl-D-alanyl-D-alanine → H+ + Undecaprenyl-diphospho-N-acetylmuramoyl-(N-acetylglucosamine)-L-ala-D-glu-meso-2,6-diaminopimeloyl-D-ala-D-ala + UDP in the cytosol. UDP-N-acetylglucosamine-N-acetylmuramyl-(pentapeptide)pyrophosphoryl-undecaprenol N-acetylglucosamine transferase (EC 2.4.1.227), encoded by WP_011587884.1.
- ATP [cytosol] + CoA [cytosol] + Decanoate (n-C10:0) [periplasm] + H+ [periplasm] → AMP [cytosol] + Decanoyl-CoA (n-C10:0CoA) [cytosol] + H+ [cytosol] + Diphosphate [cytosol]. Fatty-acid-CoA ligase (decanoate transport via vectoral Co-A coupling), encoded by WP_011587481.1 or WP_011589087.1 or WP_011590018.1.
- Decanoyl-CoA (n-C10:0CoA) + H2O → CoA + Decanoate (n-C10:0) + H+ in the cytosol. Fatty-acid-CoA thioesterase (decanoate) (EC 3.1.2.2), encoded by WP_011588313.1.
- ATP [cytosol] + CoA [cytosol] + Dodecanoate (n-C12:0) [periplasm] + H+ [periplasm] → AMP [cytosol] + Dodecanoyl-CoA (n-C12:0CoA) [cytosol] + H+ [cytosol] + Diphosphate [cytosol]. Fatty-acid-CoA ligase (dodecanoate transport via vectoral Co-A coupling), encoded by WP_011587481.1 or WP_011589087.1 or WP_011590018.1.
- Dodecanoyl-CoA (n-C12:0CoA) + H2O → CoA + Dodecanoate (n-C12:0) + H+ in the cytosol. Fatty-acid-CoA thioesterase (dodecanoate) (EC 3.1.2.2), encoded by WP_011588313.1.
- ATP [cytosol] + CoA [cytosol] + H+ [periplasm] + Tetradecanoate (n-C14:0) [periplasm] → AMP [cytosol] + H+ [cytosol] + Diphosphate [cytosol] + Tetradecanoyl-CoA (n-C14:0CoA) [cytosol]. Fatty-acid-CoA ligase (tetradecanoate transport via vectoral Co-A coupling), encoded by WP_011587481.1 or WP_011589087.1 or WP_011590018.1.
- H2O + Tetradecanoyl-CoA (n-C14:0CoA) → CoA + H+ + Tetradecanoate (n-C14:0) in the cytosol. Fatty-acid-CoA thioesterase (tetradecanoate) (EC 3.1.2.2), encoded by WP_011588313.1 or WP_041705177.1.
- ATP [cytosol] + CoA [cytosol] + H+ [periplasm] + Tetradecenoate (n-C14:1) [periplasm] → AMP [cytosol] + H+ [cytosol] + Diphosphate [cytosol] + Tetradecenoyl-CoA (n-C14:1CoA) [cytosol]. Fatty-acid-CoA ligase (tetradecenoate transport via vectoral Co-A coupling), encoded by WP_011587481.1 or WP_011589087.1 or WP_011590018.1.
- H2O + Tetradecenoyl-CoA (n-C14:1CoA) → CoA + H+ + Tetradecenoate (n-C14:1) in the cytosol. Fatty-acid-CoA thioesterase (tetradecenoate), encoded by WP_011588313.1.
- ATP [cytosol] + CoA [cytosol] + H+ [periplasm] + Hexadecanoate (n-C16:0) [periplasm] → AMP [cytosol] + H+ [cytosol] + Palmitoyl-CoA (n-C16:0CoA) [cytosol] + Diphosphate [cytosol]. Fatty-acid-CoA ligase (hexadecanoate transport via vectoral Co-A coupling), encoded by WP_011587481.1 or WP_011589087.1 or WP_011590018.1.
- H2O + Palmitoyl-CoA (n-C16:0CoA) → CoA + H+ + Hexadecanoate (n-C16:0) in the cytosol. Fatty-acid-CoA thioesterase (hexadecanoate) (EC 3.1.2.22), encoded by WP_011588313.1 or WP_041705177.1.
- ATP [cytosol] + CoA [cytosol] + H+ [periplasm] + Hexadecenoate (n-C16:1) [periplasm] → AMP [cytosol] + H+ [cytosol] + Hexadecenoyl-CoA (n-C16:1CoA) [cytosol] + Diphosphate [cytosol]. Fatty-acid-CoA ligase (hexadecenoate transport via vectoral Co-A coupling), encoded by WP_011587481.1 or WP_011589087.1 or WP_011590018.1.
- H2O + Hexadecenoyl-CoA (n-C16:1CoA) → CoA + H+ + Hexadecenoate (n-C16:1) in the cytosol. Fatty-acid-CoA thioesterase (hexadecenoate), encoded by WP_011588313.1 or WP_041705177.1.
- ATP [cytosol] + CoA [cytosol] + H+ [periplasm] + Octadecanoate (n-C18:0) [periplasm] → AMP [cytosol] + H+ [cytosol] + Diphosphate [cytosol] + Stearoyl-CoA (n-C18:0CoA) [cytosol]. Fatty-acid-CoA ligase (octadecanoate transport via vectoral Co-A coupling), encoded by WP_011587481.1 or WP_011589087.1 or WP_011590018.1.
- H2O + Stearoyl-CoA (n-C18:0CoA) → CoA + H+ + Octadecanoate (n-C18:0) in the cytosol. Fatty-acid-CoA thioesterase (octadecanoate) (EC 3.1.2.2), encoded by WP_011588313.1.
- ATP [cytosol] + CoA [cytosol] + H+ [periplasm] + Octadecenoate (n-C18:1) [periplasm] → AMP [cytosol] + H+ [cytosol] + Octadecenoyl-CoA (n-C18:1CoA) [cytosol] + Diphosphate [cytosol]. Fatty-acid-CoA ligase (octadecenoate transport via vectoral Co-A coupling), encoded by WP_011587481.1 or WP_011589087.1 or WP_011590018.1.
- H2O + Octadecenoyl-CoA (n-C18:1CoA) → CoA + H+ + Octadecenoate (n-C18:1) in the cytosol. Fatty-acid-CoA thioesterase (octadecenoate), encoded by WP_011588313.1.
- ATP [cytosol] + CoA [cytosol] + H+ [periplasm] + Hexanoate (n-C6:0) [periplasm] → AMP [cytosol] + H+ [cytosol] + Hexanoyl-CoA (n-C6:0CoA) [cytosol] + Diphosphate [cytosol]. Fatty-acid-CoA ligase (hexanoate transport via vectoral Co-A coupling), encoded by WP_011587481.1 or WP_011589087.1 or WP_011590018.1.
- H2O + Hexanoyl-CoA (n-C6:0CoA) → CoA + H+ + Hexanoate (n-C6:0) in the cytosol. Fatty-acid-CoA thioesterase (hexanoate), encoded by WP_011588313.1.
- ATP [cytosol] + CoA [cytosol] + H+ [periplasm] + Octanoate (n-C8:0) [periplasm] → AMP [cytosol] + H+ [cytosol] + Octanoyl-CoA (n-C8:0CoA) [cytosol] + Diphosphate [cytosol]. Fatty-acid-CoA ligase (octanoate transport via vectoral Co-A coupling), encoded by WP_011587481.1 or WP_011589087.1 or WP_011590018.1.
- H2O + Octanoyl-CoA (n-C8:0CoA) → CoA + H+ + Octanoate (n-C8:0) in the cytosol. Fatty-acid-CoA thioesterase (octanoate), encoded by WP_011588313.1.
- Acetyl-CoA + D-Glucosamine 1-phosphate → N-Acetyl-D-glucosamine 1-phosphate + CoA + H+ in the cytosol. Glucosamine-1-phosphate N-acetyltransferase (EC 2.3.1.157), encoded by WP_011589995.1.
- N-Acetyl-D-glucosamine 1-phosphate + H+ + UTP → Diphosphate + UDP-N-acetyl-D-glucosamine in the cytosol. UDP-N-acetylglucosamine diphosphorylase (EC 2.7.7.23), encoded by WP_011589995.1.
- Phosphoenolpyruvate + UDP-N-acetyl-D-glucosamine → Phosphate + UDP-N-acetyl-3-O-(1-carboxyvinyl)-D-glucosamine in the cytosol. UDP-N-acetylglucosamine 1-carboxyvinyltransferase (EC 2.5.1.7), encoded by WP_011587846.1.
- H+ + NADPH + UDP-N-acetyl-3-O-(1-carboxyvinyl)-D-glucosamine → NADP+ + UDP-N-acetylmuramate in the cytosol. UDP-N-acetylenolpyruvoylglucosamine reductase (EC 1.3.1.98), encoded by WP_011588343.1.
- L-Alanine + ATP + UDP-N-acetylmuramate → ADP + H+ + Phosphate + UDP-N-acetylmuramoyl-L-alanine in the cytosol. UDP-N-acetylmuramoyl-L-alanine synthetase (EC 6.3.2.8), encoded by WP_011587885.1.
- ATP + D-Glutamate + UDP-N-acetylmuramoyl-L-alanine → ADP + H+ + Phosphate + UDP-N-acetylmuramoyl-L-alanyl-D-glutamate in the cytosol. UDP-N-acetylmuramoyl-L-alanyl-D-glutamate synthetase (EC 6.3.2.9), encoded by WP_011587882.1.
- Meso-2,6-Diaminoheptanedioate + ATP + UDP-N-acetylmuramoyl-L-alanyl-D-glutamate → ADP + H+ + Phosphate + UDP-N-acetylmuramoyl-L-alanyl-D-gamma-glutamyl-meso-2,6-diaminopimelate in the cytosol. UDP-N-acetylmuramoyl-L-alanyl-D-glutamyl-meso-2,6-diaminopimelate synthetase (EC 6.3.2.13), encoded by WP_011587879.1.
- DTTP + D-Glucose 1-phosphate + H+ → DTDPglucose + Diphosphate in the cytosol. Glucose-1-phosphate thymidylyltransferase (EC 2.7.7.24), encoded by WP_011588197.1.
- DTDPglucose → DTDP-4-dehydro-6-deoxy-D-glucose + H2O in the cytosol. DTDPglucose 4,6-dehydratase (EC 4.2.1.46), encoded by WP_011588194.1.
- DTDP-4-dehydro-6-deoxy-D-glucose → DTDP-4-dehydro-6-deoxy-L-mannose in the cytosol. DTDP-4-dehydrorhamnose 3,5-epimerase (EC 5.1.3.13), encoded by WP_011588198.1.
- DTDP-4-dehydro-6-deoxy-L-mannose + H+ + NADPH → DTDP-L-rhamnose + NADP+ in the cytosol. DTDP-4-dehydrorhamnose reductase (EC 1.1.1.133), encoded by WP_011588195.1.
- D-Glucose 1-phosphate + H+ + UTP → Diphosphate + UDPglucose in the cytosol. UTP-glucose-1-phosphate uridylyltransferase (irreversible) (EC 2.7.7.9), encoded by WP_011588218.1.
- H2O + 2 NAD+ + UDPglucose → 3 H+ + 2 NADH + UDP-D-glucuronate in the cytosol. UDPglucose 6-dehydrogenase (EC 1.1.1.22), encoded by WP_011587678.1 or WP_011588216.1 or WP_011588219.1.
- D-Fructose 6-phosphate + L-Glutamine → D-Glucosamine 6-phosphate + L-Glutamate in the cytosol. Glutamine-fructose-6-phosphate transaminase (EC 2.6.1.16), encoded by WP_011589994.1.
- D-Glucosamine 1-phosphate ⇌ D-Glucosamine 6-phosphate in the cytosol. Phosphoglucosamine mutase (EC 5.4.2.10), encoded by WP_011587620.1.
- D-Glutamate ⇌ L-Glutamate in the cytosol. Glutamate racemase (EC 5.1.1.3), encoded by WP_011589638.1.
- H2O + 1D-myo-Inositol 1-phosphate → Myo-Inositol + Phosphate in the cytosol. Myo-inositol 1-phosphatase (EC 3.1.3.25), encoded by WP_011587798.1.
- H2O + Undecaprenyl diphosphate → H+ + Phosphate + Undecaprenyl phosphate in the cytosol. Undecaprenyl-diphosphatase, encoded by WP_011588413.1.
- H2O + Undecaprenyl diphosphate → H+ + Phosphate + Undecaprenyl phosphate in the extracellular space. Undecaprenyl-diphosphatase (periplasm), encoded by WP_011588413.1.
- GDP-D-mannose + H2O → GMP + 2 H+ + D-Mannose 1-phosphate in the cytosol. GDP-mannose phyrophosphatase (EC 3.6.1.21), no gene assigned.
- GDP + H+ + D-Mannose 1-phosphate → GDP-D-mannose + Phosphate in the cytosol. Mannose-1-phosphate guanylyltransferase (GDP) (EC 2.7.7.22), encoded by WP_011587689.1 or WP_011589322.1.

Subsystem: Cell Envelope Biosynthesis